Organism: Mycolicibacterium smegmatis MC2 155. Proteins placed by automatic annotation (unreviewed entries).

Member: methylisocitrate lyase (EC 4.1.3.30). Genes: prpB (MSMEG_6646, A0R6R7)
  (2S,3R)-3-hydroxybutane-1,2,3-tricarboxylate = pyruvate + succinate [RHEA:16809]
Member: 2-methylisocitrate dehydratase (EC 4.2.1.99). Genes: leuC (MSMEG_2387, A0QUY9)
  (2S,3R)-3-hydroxybutane-1,2,3-tricarboxylate = 2-methyl-cis-aconitate + H2O [RHEA:17941]

Pathway: propanoate degradation (organic acid metabolism) in Mycolicibacterium smegmatis MC2 155.
